Path2Models BMID000000140327: Glycosphingolipid biosynthesis - globo series
Organism: Acyrthosiphon pisum
4 reactions and 7 genes.
The model assigns no subsystems; reactions are grouped by the KEGG pathway of their KEGG reaction, so a group may be only a fragment of its pathway. Arrows are two-way because the pipeline did not curate directions.

1. alpha-N-Acetyl-D-galactosaminide N-acetylgalactosaminohydrolase, EC 3.2.1.49
   H2O + N-acetyl-alpha-D-galactosaminyl-(1->3)-N-acetyl-beta-D-galactosaminyl-(1->3)-alpha-D-galactosyl-(1->4)-beta-D-galactosyl-(1->4)-beta-D-glucosyl-(1<->1)-ceramide <=> N-acetyl-D-galactosamine + N-acetyl-beta-D-galactosaminyl-(1->3)-alpha-D-galactosyl-(1->4)-beta-D-galactosyl-(1->4)-beta-D-glucosyl-(1<->1)-ceramide  (intracellular)
   Genes: LOC100161679

2. Trihexosylceramide N-acetylhexosaminohydrolase, EC 3.2.1.52
   H2O + N-acetyl-beta-D-galactosaminyl-(1->3)-alpha-D-galactosyl-(1->4)-beta-D-galactosyl-(1->4)-beta-D-glucosyl-(1<->1)-ceramide <=> N-acetyl-D-galactosamine + alpha-D-galactosyl-(1->4)-beta-D-galactosyl-(1->4)-D-glucosyl-(1<->1)-ceramide  (intracellular)
   Genes: LOC100167510 or LOC100169353 or LOC100572106

3. UDP-galactose:lactosylceramide 4II-alpha-D-galactosyltransferase, EC 2.4.1.228
   lactosyl-N-acylsphingosine + UDP-alpha-D-galactose <=> H(+) + UDP + alpha-D-galactosyl-(1->4)-beta-D-galactosyl-(1->4)-D-glucosyl-(1<->1)-ceramide  (intracellular)
   Genes: LOC100570817 or LOC100571406

4. Trihexosylceramide galactohydrolase, EC 3.2.1.22, 3.2.1.47
   lactosyl-N-acylsphingosine + D-galactopyranose <=> H2O + alpha-D-galactosyl-(1->4)-beta-D-galactosyl-(1->4)-D-glucosyl-(1<->1)-ceramide  (intracellular)
   Genes: LOC100168844

Genes: LOC100161679, LOC100570817, LOC100571406, LOC100167510, LOC100169353, LOC100572106, LOC100168844